Organism: Thauera phenylacetica B4P. Proteins placed by automatic annotation (unreviewed entries).

Sub-pathway: 2-hydroxy-3-oxobutyl phosphate from D-ribulose 5-phosphate
Step 1 of 1: 3,4-dihydroxy-2-butanone-4-phosphate synthase (EC 4.1.99.12). Genes: ribB (C667_18070, N6YVN1)
  D-ribulose 5-phosphate = (2S)-2-hydroxy-3-oxobutyl phosphate + formate + H(+) [RHEA:18457]

Sub-pathway: 5-amino-6-(D-ribitylamino)uracil from GTP
Step 1 of 4: GTP cyclohydrolase II (EC 3.5.4.25). Genes: C667_23709 (N6Y0S7)
  GTP + 4 H2O = 2,5-diamino-6-hydroxy-4-(5-phosphoribosylamino)-pyrimidine + formate + 2 phosphate + 3 H(+) [RHEA:23704]
Step 2 of 4: diaminohydroxyphosphoribosylaminopyrimidine deaminase (EC 3.5.4.26); 5-amino-6-(5-phosphoribosylamino)uracil reductase (EC 1.1.1.193). Genes: C667_19510 (N6ZLA7)
  2,5-diamino-6-hydroxy-4-(5-phosphoribosylamino)-pyrimidine + H2O + H(+) = 5-amino-6-(5-phospho-D-ribosylamino)uracil + NH4(+) [RHEA:21868]
  5-amino-6-(5-phospho-D-ribitylamino)uracil + NADP(+) = 5-amino-6-(5-phospho-D-ribosylamino)uracil + NADPH + H(+) [RHEA:17845]

Sub-pathway: riboflavin from 2-hydroxy-3-oxobutyl phosphate and 5-amino-6-(D-ribitylamino)uracil
Step 1 of 2: 6,7-dimethyl-8-ribityllumazine synthase (EC 2.5.1.78). Genes: ribH (C667_18065, N6ZU02)
  (2S)-2-hydroxy-3-oxobutyl phosphate + 5-amino-6-(D-ribitylamino)uracil = 6,7-dimethyl-8-(1-D-ribityl)lumazine + phosphate + 2 H2O + H(+) [RHEA:26152]

Pathway: riboflavin biosynthesis (cofactor biosynthesis) in Thauera phenylacetica B4P.
